Glycosphingolipid biosynthesis - globo and isoglobo series - Loa loa (eye worm)
KEGG pathway loa00603
Organism: Loa loa (eye worm) (Eukaryotes > Animals > other Ecdysozoa > Nematodes)
Genes are placed on KEGG's reference pathway by orthology. The organism may not use every step.
Class: Metabolism > Glycan biosynthesis and metabolism

Reactions:
- Globoside => Globotriaosylceramide. H2O + Globoside <=> N-Acetyl-D-galactosamine + Globotriaosylceramide (R05963, EC 3.2.1.52). Catalysed by hexosaminidase: LOAG_09152.
- Forssman antigen => Globoside. H2O + Forssman antigen <=> N-Acetyl-D-galactosamine + Globoside (R05966, EC 3.2.1.49). Catalysed by alpha-N-acetylgalactosaminidase: LOAG_00060.
